Organism: Kribbella jejuensis. Proteins placed by automatic annotation (unreviewed entries).

Sub-pathway: L-glutamate from L-proline
Step 1 of 2: proline dehydrogenase (EC 1.5.5.2). Genes: FB475_2393 (A0A542ESC4)
  L-proline + a quinone = (S)-1-pyrroline-5-carboxylate + a quinol + H(+) [RHEA:23784]
Step 2 of 2: L-glutamate gamma-semialdehyde dehydrogenase (EC 1.2.1.88). Genes: FB475_4679 (A0A542E8Z5)
  L-glutamate 5-semialdehyde + NAD(+) + H2O = L-glutamate + NADH + 2 H(+) [RHEA:30235]

Pathway: L-proline degradation into L-glutamate (amino-acid degradation) in Kribbella jejuensis.
